Ligand: Artn
Organism: Rattus norvegicus
Protein name: Artemin

Receptors in cell-cell communication lists:
- Gfra1 (GDNF family receptor alpha-1): listed by ConnectomeDB2025; inferred from the human pair; PMID 9883723
- Gfra3: listed by ConnectomeDB2025; inferred from the human pair; PMID 30853893, 9883723
- Ncam1 (Neural cell adhesion molecule 1): listed by ConnectomeDB2025; inferred from the human pair; PMID 30853893
- Ret (Proto-oncogene tyrosine-protein kinase receptor Ret): listed by ConnectomeDB2025; inferred from the human pair; PMID 30853893, 9883723
- Sdc3 (Syndecan-3): listed by ConnectomeDB2025; inferred from the human pair; PMID 21200028